Organism: Gallus gallus

Receptors in cell-cell communication lists:
1. ATRN: listed by ConnectomeDB2025; inferred from the human pair; PMID 11137996
2. MC1R (Melanocyte-stimulating hormone receptor): listed by ConnectomeDB2025; inferred from the human pair; PMID 9058374
3. MC2R: listed by ConnectomeDB2025; inferred from the human pair; PMID 9058374
4. MC3R: listed by ConnectomeDB2025; inferred from the human pair; PMID 9058374
5. MC4R: listed by ConnectomeDB2025; inferred from the human pair; PMID 9058374
6. MC5R: listed by ConnectomeDB2025; inferred from the human pair; PMID 9058374

Ligand: ASIP